Organism: Mus musculus (translated from human by orthology)
Evidence: text mining, prediction, high-throughput screens or automatic expansion of pathway diagrams; not curated as such by hand

Text-mined or predicted regulation:
1. Transcription factors without a cited paper, each regulates transcription of [this gene product]: Ctcf [PAZAR, DoRothEA confidence D]

Target: Cplx4
Identifier: Q80WM3
Protein name: Complexin-4